Chromatin organisation > post-translational histone modification > histone lysine methylation > class-I histone methyltransferase activities > PRC2 histone methylation complex > VRN/FIS/EMF core subcomplexes > component MSI1
Brassica napus, MapMan bin assignment (PLAZA 5.0)

Identifier: 12.3.3.2.1.1.1
Parent bin: Chromatin organisation > post-translational histone modification > histone lysine methylation > class-I histone methyltransferase activities > PRC2 histone methylation complex > VRN/FIS/EMF core subcomplexes

Genes assigned to this bin (6):
A02p07850, A03p12350, A10p15970, C02p13490, C03p14500, C09p50080
